POSTN
Organism: Homo sapiens
Evidence: text mining, prediction, high-throughput screens or automatic expansion of pathway diagrams; not curated as such by hand
Identifier: Q15063
Protein name: Periostin

Text-mined or predicted regulation:
- BHLHA15 (Class A basic helix-loop-helix protein 15) induces transcription of POSTN [GEREDB; PMID 15922993]
- EBF1 (Transcription factor COE1) induces transcription of POSTN [ExTRI, GEREDB; PMID 17374609]
- FOS (Protein c-Fos) induces transcription of POSTN [ExTRI; PMID 8191546]
- FOSB+JUN complex induces transcription of POSTN [ExTRI; PMID 8065334]
- FOSB+JUNB complex induces transcription of POSTN [ExTRI; PMID 8065334]
- FOSB+JUND complex induces transcription of POSTN [ExTRI; PMID 8065334]
- FOSL1 (Fos-related antigen 1) induces transcription of POSTN [ExTRI; PMID 8065334]
- FOSL1+JUN complex induces transcription of POSTN [ExTRI; PMID 8065334]
- FOSL1+JUNB complex induces transcription of POSTN [ExTRI; PMID 8065334]
- FOSL1+JUND complex induces transcription of POSTN [ExTRI; PMID 8065334]
- FOSL2+JUN complex induces transcription of POSTN [ExTRI; PMID 8065334]
- FOSL2+JUNB complex induces transcription of POSTN [ExTRI; PMID 8065334]
- FOSL2+JUND complex induces transcription of POSTN [ExTRI; PMID 8065334]
- FOS+JUN complex induces transcription of POSTN [ExTRI; PMID 8065334]
- FOS+JUNB complex induces transcription of POSTN [ExTRI; PMID 8065334]
- FOS+JUND complex induces transcription of POSTN [ExTRI; PMID 8065334]
- ID1 (DNA-binding protein inhibitor ID-1) induces transcription of POSTN [ExTRI; PMID 18261719]
- JUN complex induces transcription of POSTN [ExTRI; PMID 8065334]
- JUN (Transcription factor Jun) induces transcription of POSTN [ENCODE-distal, ExTRI; PMID 8191546]
- JUNB complex induces transcription of POSTN [ExTRI; PMID 8065334]
- JUNB (Transcription factor JunB) induces transcription of POSTN [ExTRI; PMID 8065334]
- JUNB+JUND complex induces transcription of POSTN [ExTRI; PMID 8065334]
- JUND complex induces transcription of POSTN [ExTRI; PMID 8065334]
- JUND (Transcription factor JunD) induces transcription of POSTN [ENCODE-distal, ExTRI; PMID 8065334]
- JUN+JUNB complex induces transcription of POSTN [ExTRI; PMID 8065334]
- JUN+JUND complex induces transcription of POSTN [ExTRI; PMID 8065334]
- Transcription factors without a cited paper, each regulates transcription of POSTN: CEBPB, EP300, GATA2, HDAC2, MAX, NANOG, POU5F1, SP1, TAL1, TCF12, USF1 [ENCODE-distal]; CTCF, E2F1, FOXA1, STAT1, TFAP2C [PAZAR, DoRothEA confidence D]; DUX4 [ReMap, DoRothEA confidence D]